L-kynurenine degradation in Hymenobacter rigui

Class: Amino-acid degradation. Proteins placed by automatic annotation (unreviewed entries).

Sub-pathway: L-alanine and anthranilate from L-kynurenine
Step 1 of 1: kynureninase (EC 3.7.1.3). Genes: kynU (EI291_08835, A0A3R9MN06)
  L-kynurenine + H2O = anthranilate + L-alanine + H(+) [RHEA:16813]
  3-hydroxy-L-kynurenine + H2O = 3-hydroxyanthranilate + L-alanine + H(+) [RHEA:25143]
